# Sulfur relay system - Xenorhabdus sp. TH1
KEGG pathway xet04122
Organism: Xenorhabdus sp. TH1 (Prokaryotes > Bacteria > Enterobacteria > Xenorhabdus)
Projected from a reference pathway through KEGG orthologs, so not all of it need apply to this organism.
Only part of this genome's gene assignments is listed here.
Class: Genetic Information Processing > Folding, sorting and degradation

Ubiquitin and ubiquitin-like proteins (Ubls) are signalling messengers that control many cellular functions, such as cell proliferation, apoptosis, and DNA repair. It is suggested that Ub-protein modification evolved from prokaryotic sulfurtransfer systems. Molybdenum cofactor (Moco) and thiamin are sulfur-containing cofactors whose biosynthesis includes a key sulfur transfer step that uses unique sulfur carrier proteins, MoaD and ThiS. Ubiquitin, MoaD, and ThiS are all structurally related proteins whose C-termini are activated through adenylation by homologous E1-like enzymes. s2T biosynthesis may share similar chemistry with Moco and thiamin synthesis. In Saccharomyces cerevisiae, Urm1 and Uba4 function as part of a ubl protein conjugation system, though they have sequence homology to bacterial sulfur-transfer enzymes and the ability to function in sulfur transfer.

Interactions and regulation (reference wiring, genes placed by orthology):
  Key: -> activation, -| inhibition, => induced expression, =| repressed expression, --- binding, -+- dissociation, ..> indirect effect, -/- lost interaction, ... state change.
  moaD --- moeB
  moaD -> moaE
  tusB -> tusC
  tusA -> tusD
  tusD -> tusC; tusE
  tusE -> mnmA (binding/association)

Genes:
  mnmA (WDV74_06195): tRNA-uridine 2-sulfurtransferase [K00566; EC 2.8.1.13]
  sseA (WDV74_10965): thiosulfate/3-mercaptopyruvate sulfurtransferase [K01011; EC 2.8.1.1, 2.8.1.2]
  thiI (WDV74_13285): tRNA uracil 4-sulfurtransferase [K03151; EC 2.8.1.4]
  thiS (WDV74_01365): sulfur carrier protein [K03154]
  moaE (WDV74_11030): molybdopterin synthase catalytic subunit [K03635; EC 2.8.1.12]
  moaD (WDV74_11035): sulfur-carrier protein [K03636]
  moaC (WDV74_11040): cyclic pyranopterin monophosphate synthase [K03637; EC 4.6.1.17]
  moaA (WDV74_11045): GTP 3',8-cyclase [K03639; EC 4.1.99.22]
  mog (WDV74_13695): molybdopterin adenylyltransferase [K03831; EC 2.7.7.75]
  tusA (WDV74_01545): tRNA 2-thiouridine synthesizing protein A [K04085; EC 2.8.1.-]
  tusD (WDV74_01205): tRNA 2-thiouridine synthesizing protein D [K07235; EC 2.8.1.-]
  tusC (WDV74_01210): tRNA 2-thiouridine synthesizing protein C [K07236]
  tusB (WDV74_01215): tRNA 2-thiouridine synthesizing protein B [K07237]
  tusE (WDV74_06370): tRNA 2-thiouridine synthesizing protein E [K11179; EC 2.8.1.-]
  moeB (WDV74_10920): molybdopterin-synthase adenylyltransferase [K21029; EC 2.7.7.80]
